Protein homeostasis > ubiquitin-proteasome system > 26S proteasome > regulation
Oropetium thomaeum, MapMan bin assignment (PLAZA 5.0)

Identifier: 19.2.5.3
Parent bin: Protein homeostasis > ubiquitin-proteasome system > 26S proteasome
Child terms with annotated genes: Protein homeostasis > ubiquitin-proteasome system > 26S proteasome > regulation > regulatory protein (PTRE1) (1)

Protein homeostasis > ubiquitin-proteasome system > 26S proteasome > regulation > regulatory protein (PTRE1) (1):
Ot_Chr7_gn38070
